Lipid metabolism > galactolipid and sulfolipid biosynthesis > monogalactosyldiacylglycerol synthase (MGD)
Oryza sativa Kitaake, MapMan bin assignment (PLAZA 5.0)

Identifier: 5.3.2
Parent bin: Lipid metabolism > galactolipid and sulfolipid biosynthesis

Genes assigned to this bin (3):
- OsKitaake02g372000
- OsKitaake08g107000
- OsKitaake09g104100
